Carbohydrate-active enzymes of one genome, by CAZy family (locus or protein name [GenBank protein]).
Glycoside Hydrolases (GH) in 38 proteins; GlycosylTransferases (GT) in 43 proteins; Polysaccharide Lyases (PL) in 3 proteins; Carbohydrate Esterases (CE) in 9 proteins; Auxiliary Activitys (AA) in 1 proteins; Carbohydrate-Binding Modules (CBM) in 17 proteins

GH1
  KEF49_09400 (BglA) [QUN07806.1]
  KEF49_01770 [QUN09943.1]
GH3
  KEF49_01055 [QUN09815.1]
GH4
  KEF49_13875 (MelA) [QUN08637.1]
  KEF49_03905 (GlvA) [QUN10327.1]
  KEF49_18480 (LicH) [QUN09468.1]
GH11
  KEF49_08490 [QUN11173.1]
  KEF49_08455 (XynA) [QUN11166.1]
GH13
  KEF49_01545 [QUN09904.1]
  KEF49_03725 (TreC) [QUN10294.1]
  KEF49_14865 [QUN08800.1]
  KEF49_07490 (AmyS) [QUN10981.1]
GH16
  KEF49_18665 [QUN09503.1]
GH23
  KEF49_09160 [QUN11292.1]
  KEF49_05580 [QUN10621.1]
GH30
  KEF49_08820 [QUN11233.1]
  KEF49_09395 [QUN07805.1]
GH32
  KEF49_19350 [QUN09621.1]
  KEF49_16565 [QUN09114.1]
  KEF49_18225 [QUN09424.1]
GH43
  KEF49_13255 [QUN08519.1]
  KEF49_18795 [QUN09525.1]
GH43+CBM6
  KEF49_08825 [QUN11382.1]
GH43+CBM91
  KEF49_08470 (XynB) [QUN11169.1]
GH46
  KEF49_15535 (CsN) [QUN08923.1]
GH51
  KEF49_13210 [QUN08511.1]
  KEF49_13105 [QUN08491.1]
GH68
  KEF49_19345 [QUN11498.1]
GH73
  KEF49_14325 [QUN08701.1]
  KEF49_17105 [QUN09216.1]
  KEF49_14405 [QUN08715.1]
  KEF49_09830 [QUN07885.1]
GH126
  KEF49_02205 [QUN10028.1]
GH171
  KEF49_01050 [QUN09814.1]
GHnc
  KEF49_10230 [QUN07959.1]
  KEF49_03920 [QUN10330.1]
GT1
  KEF49_02800 [QUN10130.1]
  KEF49_05875 [QUN10673.1]
  KEF49_09310 [QUN07789.1]
GT2
  KEF49_18180 [QUN09416.1]
  KEF49_16440 [QUN09091.1]
  KEF49_16465 [QUN09096.1]
  KEF49_03510 [QUN10253.1]
  KEF49_04070 [QUN10358.1]
  KEF49_06195 [QUN10730.1]
  KEF49_17085 [QUN09212.1]
  KEF49_03545 [QUN10260.1]
  KEF49_17005 [QUN09196.1]
  KEF49_02220 [QUN10031.1]
  KEF49_18210 [QUN09421.1]
  KEF49_06330 [QUN10756.1]
  KEF49_17130 [QUN09221.1]
  KEF49_09520 [QUN07829.1]
  KEF49_16450 [QUN09093.1]
  KEF49_14500 [QUN08732.1]
GT4
  KEF49_19290 [QUN09611.1]
  KEF49_19275 [QUN11496.1]
  KEF49_10680 (BshA) [QUN08043.1]
  KEF49_17000 [QUN09195.1]
  KEF49_16470 [QUN09097.1]
  KEF49_09790 [QUN07877.1]
  KEF49_16460 [QUN09095.1]
  KEF49_17025 [QUN09200.1]
GT8
  KEF49_18425 [QUN09458.1]
GT26
  KEF49_17095 [QUN09214.1]
GT28
  KEF49_09685 [QUN07859.1]
  KEF49_07295 (MurG) [QUN10944.1]
GT51
  KEF49_10610 [QUN08029.1]
  KEF49_14985 [QUN08822.1]
  KEF49_04935 [QUN10503.1]
  KEF49_17940 [QUN09373.1]
GT119
  KEF49_18260 [QUN09431.1]
  KEF49_07290 (SpovE) [QUN10943.1]
  KEF49_17510 (FtsW) [QUN09290.1]
  KEF49_07110 [QUN10908.1]
GT122
  KEF49_16455 [QUN09094.1]
GTnc
  KEF49_18150 [QUN09411.1]
  KEF49_03515 [QUN10254.1]
  KEF49_03505 [QUN10252.1]
PL1
  KEF49_03595 [QUN10269.1]
  KEF49_18765 [QUN09522.1]
PL9
  KEF49_16850 [QUN09166.1]
CE4
  KEF49_03830 (PdaA) [QUN10314.1]
  KEF49_04705 [QUN10459.1]
  KEF49_08025 [QUN11086.1]
  KEF49_00935 (PdaB) [QUN09806.1]
  KEF49_12310 [QUN08349.1]
CE7
  KEF49_01695 (CaH) [QUN09931.1]
CE9
  KEF49_16745 (NagA) [QUN09145.1]
CE14
  KEF49_10685 (Bshb1) [QUN08044.1]
CEnc
  KEF49_12340 [QUN08353.1]
AA10
  KEF49_08575 [QUN11189.1]
CBM50
  KEF49_06090 [QUN10711.1]
  KEF49_06155 [QUN10722.1]
  KEF49_10185 [QUN07952.1]
  KEF49_14370 [QUN08710.1]
  KEF49_12765 (SafA) [QUN08428.1]
  KEF49_12905 [QUN08455.1]
  KEF49_10955 [QUN08098.1]
  KEF49_05955 [QUN10687.1]
  KEF49_06725 [QUN11371.1]
CBM50+CBM50
  KEF49_09190 [QUN11297.1]
  KEF49_04600 [QUN10439.1]
CBM50+CBM50+CBM50+CBM50
  KEF49_09305 [QUN07788.1]
CBM50+CBM50+CBM50+CBM50+CBM50
  KEF49_04575 [QUN10434.1]
CBM50+CBM50+GH18
  KEF49_06380 [QUN10766.1]
  KEF49_00115 [QUN11312.1]

This is Bacillus amyloliquefaciens Ba13.